EMBL GEMs Gilvimarinus agarilyticus JEA5: Inorganic Ion Transport and Metabolism
Organism: Gilvimarinus agarilyticus JEA5
32 reactions and 23 genes.
The model file names no subsystems; reactions are grouped by the subsystem or pathway that their identifiers have in BiGG, VMH, KEGG or MetaCyc, so a group may be only a fragment of its pathway.

reaction | equation | compartment | EC | gene rule | PMID
ASR: Arsenate reductase | Arsenate + 2 Reduced glutathione -> Arsenite + Oxidized glutathione + H2O | cytosol | 1.20.4.1 | WP_041523068.1 | -
CAt6pp: Calcium / sodium antiporter (1:1) | Calcium [cytosol] + Sodium [periplasm] <-> Sodium [cytosol] + Calcium [periplasm] | several | - | WP_041522508.1 | -
CD2tpp: Cadmium (+2) transport in via permease (no H+) | Cadmium [periplasm] -> Cadmium [cytosol] | several | - | WP_041522071.1 | -
CLt3_2pp: Chloride transport out via proton antiport (2:1) (periplasm) | H+ [cytosol] + 2 Chloride [periplasm] -> 2 Chloride [cytosol] + H+ [periplasm] | several | - | - | -
COBALT2tpp: Cobalt transport in via permease (no H+) | Co2+ [periplasm] -> Co2+ [cytosol] | several | - | WP_041522071.1 or WP_041523550.1 | -
CU2tpp: Copper transport in via permease (no H+) | Cu2+ [periplasm] -> Cu2+ [cytosol] | several | - | WP_041522071.1 | -
FDMO: FMNH2-dependent monooxygenase | Reduced FMN + Isethionic acid + O2 -> FMN + Glycolaldehyde + H+ + H2O + Sulfite | cytosol | 1.14.14.5 | - | -
FDMO2: FMNH2-dependent monooxygenase (methanesulfonate) | Reduced FMN + Methanesulfonate + O2 -> Formaldehyde + FMN + H+ + H2O + Sulfite | cytosol | 1.14.14.5 | - | -
FE2abcpp: Iron (II) transport via ABC system (periplasm) | ATP [cytosol] + H2O [cytosol] + Fe2+ [periplasm] -> ADP [cytosol] + Fe2+ [cytosol] + H+ [cytosol] + Phosphate [cytosol] | several | - | WP_041521665.1 or WP_041524169.1 | -
FE2tpp: Iron (+2) transport in via permease (no H+) | Fe2+ [periplasm] -> Fe2+ [cytosol] | several | - | WP_041522071.1 | -
FEENTERabcpp: Fe-enterobactin transport via ABC system (periplasm) | ATP [cytosol] + H2O [cytosol] + Fe-enterobactin [periplasm] -> ADP [cytosol] + Fe-enterobactin [cytosol] + H+ [cytosol] + Phosphate [cytosol] | several | 3.6.3.34 | - | -
FEENTERR2: Fe-enterobactin reduction (Fe(III)-unloading) | 2 Fe-enterobactin + Reduced FMN -> 2 Enterochelin + 2 Fe2+ + FMN + 2 H+ | cytosol | - | - | -
FEENTERtex: Enterochelin transport (secretion periplasm) | Enterochelin [periplasm] + H+ [periplasm] -> H+ [cytosol] + Enterochelin [extracellular space] | several | - | WP_041522276.1 | -
MG2tpp: Magnesium (+2) transport in via diffusion | Magnesium [periplasm] -> Magnesium [cytosol] | several | - | WP_041523550.1 | -
MG2uabcpp: Magnesium (Mg+2) ABC transporter (ubtake, periplasm) | ATP [cytosol] + H2O [cytosol] + Magnesium [periplasm] -> ADP [cytosol] + H+ [cytosol] + Magnesium [cytosol] + Phosphate [cytosol] | several | 3.6.3.2 | WP_041521833.1 | -
MN2tpp: Manganese transport in via permease (no H+) | Mn2+ [periplasm] -> Mn2+ [cytosol] | several | - | WP_041522071.1 | -
MOBDabcpp: Molybdate transport via ABC system (periplasm) | ATP [cytosol] + H2O [cytosol] + Molybdate [periplasm] -> ADP [cytosol] + H+ [cytosol] + Molybdate [cytosol] + Phosphate [cytosol] | several | 3.6.3.29 | - | -
NAt3pp: Sodium transport out via proton antiport (cytoplasm to periplasm) | Sodium [cytosol] + H+ [periplasm] -> H+ [cytosol] + Sodium [periplasm] | several | - | WP_041523373.1 or WP_041523713.1 or WP_041523820.1 | -
NH4tpp: Ammonia reversible transport (periplasm) | Ammonium [periplasm] <-> Ammonium [cytosol] | several | - | WP_084591567.1 (can also be spontaneous) | -
O2tpp: O2 transport via diffusion (periplasm) | O2 [periplasm] <-> O2 [cytosol] | several | - | none (spontaneous) | -
PIuabcpp: Phosphate transport via ABC system (uptake, periplasm) | ATP [cytosol] + H2O [cytosol] + Phosphate [periplasm] -> ADP [cytosol] + H+ [cytosol] + 2 Phosphate [cytosol] | several | 3.6.3.27 | WP_041522525.1 and WP_041522526.1 and WP_041522527.1 and WP_041522528.1 | -
SALCHS4FEabcpp: Salmochelin S4 Fe III transport via ABC system periplasm | ATP [cytosol] + H2O [cytosol] + Salmochelin-S4-Fe-III [periplasm] -> ADP [cytosol] + H+ [cytosol] + Phosphate [cytosol] + Salmochelin-S4-Fe-III [cytosol] | several | - | - | -
SALCHS4FER2: Salmochelin S4 Fe III reduction Fe III unloading | Reduced FMN + 2 Salmochelin-S4-Fe-III -> 2 Fe2+ + FMN + 2 H+ + 2 Salmochelin-S4 | cytosol | - | - | -
SALCHS4tex: Salmochelin S4 transport secretion periplasm | H+ [periplasm] + Salmochelin-S4 [periplasm] -> H+ [cytosol] + Salmochelin-S4 [extracellular space] | several | - | - | -
SO4t2pp: Sulfate transport in via proton symport (periplasm to cytoplasm) | H+ [periplasm] + Sulfate [periplasm] -> H+ [cytosol] + Sulfate [cytosol] | several | - | WP_052480767.1 | -
ZN2tpp: Zinc transport in via permease (no H+) | Zinc [periplasm] -> Zinc [cytosol] | several | - | WP_041522071.1 | -
ZNabcpp: Zinc (Zn+2) transport via ABC system (periplasm) | ATP [cytosol] + H2O [cytosol] + Zinc [periplasm] -> ADP [cytosol] + H+ [cytosol] + Phosphate [cytosol] + Zinc [cytosol] | several | 3.6.3.5 | WP_041522044.1 and WP_041522045.1 and WP_084591472.1 | -
Kt2pp: Potassium transport in via proton symport (periplasm) | H+ [periplasm] + Potassium [periplasm] -> H+ [cytosol] + Potassium [cytosol] | several | - | WP_041521971.1 or (WP_041521970.1 and WP_041521971.1) | -
Kt3pp: Potassium transport out via proton antiport (periplasm) | Potassium [cytosol] + H+ [periplasm] -> H+ [cytosol] + Potassium [periplasm] | several | - | WP_041523713.1 or WP_041524036.1 | -
NI2abcpp: Nickle (Ni+2) ABC transporter (periplasm) | ATP [cytosol] + H2O [cytosol] + Nickel [cytosol] -> ADP [cytosol] + H+ [cytosol] + Phosphate [cytosol] + Nickel [periplasm] | several | 3.6.3.24 | - | -
NI2tpp: Nickel (+2) transport in via permease (no H+) | Nickel [periplasm] -> Nickel [cytosol] | several | - | WP_041523550.1 | -
NI2t3pp: Nickle (Ni+2) transport out via proton antiport (periplasm) | Nickel [cytosol] + H+ [periplasm] -> H+ [cytosol] + Nickel [periplasm] | several | - | - | -

Genes: WP_041523068.1, WP_041522508.1, WP_041522071.1, WP_041523550.1, WP_041521665.1, WP_041524169.1, WP_041522276.1, WP_041521971.1, WP_041521970.1, WP_041523713.1, WP_041524036.1, WP_041521833.1, WP_041523373.1, WP_041523820.1, WP_084591567.1, WP_041522525.1, WP_041522526.1, WP_041522527.1, WP_041522528.1, WP_052480767.1, WP_041522044.1, WP_041522045.1, WP_084591472.1